Cell wall organisation > hemicellulose > xyloglucan > biosynthesis > 1,2-alpha-fucosyltransferase (FUT)
Lactuca sativa, MapMan bin assignment (PLAZA 5.0)

Identifier: 21.2.1.1.4
Parent bin: Cell wall organisation > hemicellulose > xyloglucan > biosynthesis

Genes assigned to this bin (1):
- Lsat_1_v5_gn_4_109621
